Guanine degradation in Paracoccus aminophilus JCM 7686

Class: Purine metabolism. Proteins placed by automatic annotation (unreviewed entries).

Sub-pathway: xanthine from guanine
Step 1 of 1: guanine deaminase (EC 3.5.4.3). Genes: JCM7686_1658 (S5XN78)
  guanine + H2O + H(+) = xanthine + NH4(+) [RHEA:14665]
